Pathway: Taurine and hypotaurine metabolism - Blautia liquoris
KEGG pathway bliq00430
Organism: Blautia liquoris (Prokaryotes > Bacteria > Clostridia > Blautia)
Genes are placed on KEGG's reference pathway by orthology. The organism may not use every step.
Only part of this genome's gene assignments is listed here.
Class: Metabolism > Metabolism of other amino acids

Reactions:
  Acetyl-CoA <=> Acetyl phosphate. Acetyl-CoA + Orthophosphate <=> CoA + Acetyl phosphate (R00230, EC 2.3.1.8). Catalysed by phosphate acetyltransferase: pta (INP51_05785).

Modules complete in this genome:
  Phosphate acetyltransferase-acetate kinase pathway, acetyl-CoA => acetate (M00579)
